One subsystem of AGORA2 Bacteroides fragilis ERR2221268, a genome-scale metabolic model of Bacteroides fragilis ERR2221268, version 2.01: 4 reactions and 3 genes.

1. Adenine Phosphoribosyltransferase, EC 2.4.2.7, 2.4.2.8
   Adenine + 5-Phospho-alpha-D-ribose 1-diphosphate -> AMP + Diphosphate  (cytosol)
   Genes: ERR2221268.contigs.RAST.CDS.184

2. Guanine Phosphoribosyltransferase, EC 2.4.2.22, 2.4.2.7, 2.4.2.8
   Guanine + 5-Phospho-alpha-D-ribose 1-diphosphate -> GMP + Diphosphate  (cytosol)
   Genes: ERR2221268.contigs.RAST.CDS.1347

3. Hypoxanthine Phosphoribosyltransferase (Hypoxanthine), EC 2.4.2.8
   Hypoxanthine + 5-Phospho-alpha-D-ribose 1-diphosphate -> IMP + Diphosphate  (cytosol)
   Genes: ERR2221268.contigs.RAST.CDS.1347

4. uracil phosphoribosyltransferase, EC 2.4.2.9
   5-Phospho-alpha-D-ribose 1-diphosphate + uracil -> Diphosphate + UMP  (cytosol)
   Genes: unknown gene and ERR2221268.contigs.RAST.CDS.1499

Genes: ERR2221268.contigs.RAST.CDS.184, ERR2221268.contigs.RAST.CDS.1347, ERR2221268.contigs.RAST.CDS.1499

Subsystem: Nucleotide salvage pathway